# Photosynthesis > calvin cycle > phosphoglycerate kinase

Organism: Eucalyptus grandis
Source: MapMan bin assignment (PLAZA 5.0)

Genes assigned to this bin (1):
- LOC104448686 (phosphoglycerate kinase, chloroplastic)

Identifier: 1.2.2
Parent bin: Photosynthesis > calvin cycle
